AGORA2 Pseudomonas alcaliphila 34: Vitamin B12 metabolism
Organism: Pseudomonas alcaliphila 34
32 reactions and 31 genes.
Reactions are grouped by the subsystem they have in other AGORA2 strains.

1. Cobinamide adenyltransferase, EC 2.5.1.17
   ATP + Cobinamide + H+ ⇌ Adenosyl cobinamide + triphosphate(5-)  (cytoplasm)
   Genes: g.25866.CDS.4440 or g.25866.CDS.2625
   MetaNetX MNXR81868

2. Adenosyl cobinamide kinase, EC 2.7.1.156
   Adenosyl cobinamide + ATP → Adenosyl cobinamide phosphate + ADP + H+  (cytoplasm)
   Genes: g.25866.CDS.2897
   MetaNetX MNXR81559

3. Adenosyl cobinamide phosphate guanyltransferase, EC 2.7.1.156
   Adenosyl cobinamide phosphate + GTP + H+ → Adenosine-GDP-cobinamide + Diphosphate  (cytoplasm)
   Genes: 1248438.3.2906_35.peg
   MetaNetX MNXR356

4. Adenosylcobalamin 5-phosphate synthase, EC 3.1.3.73
   Adenosine-GDP-cobinamide + N1-(alpha-D-ribosyl)-5,6-dimethylbenzimidazole → Adenosylcobalamin + GMP + H+  (cytoplasm)
   Genes: 1248438.3.2903_38.peg
   MetaNetX MNXR81563

5. Adenosyl cobinamide kinase (GTP), EC 2.7.1.156
   Adenosyl cobinamide + GTP → Adenosyl cobinamide phosphate + GDP + H+  (cytoplasm)
   Genes: g.25866.CDS.2897
   MetaNetX MNXR85460

6. precorrin-3B C17-methyltransferase, EC 2.1.1.131
   S-Adenosyl-L-methionine + cobalt-precorrin 3 → S-Adenosyl-L-homocysteine + cobalt-precorrin 4  (cytoplasm)
   Genes: 1248438.3.1589_7_8.peg or 1248438.3.1589_7_8.peg
   MetaNetX MNXR68567

7. S adenosyl L methionine precorrin 1 C methyltransferase
   S-Adenosyl-L-methionine + Precorrin 1 ⇌ S-Adenosyl-L-homocysteine + dihydrosirohydrochlorin  (cytoplasm)
   Genes: g.25866.CDS.2334 or g.25866.CDS.2066
   MetaNetX MNXR6043

8. S adenosyl L methionine uroporphyrinogen III C methyltransferase
   S-Adenosyl-L-methionine + Uroporphyrinogen III ⇌ S-Adenosyl-L-homocysteine + H+ + Precorrin 1  (cytoplasm)
   Genes: g.25866.CDS.2334 or g.25866.CDS.2066
   MetaNetX MNXR5475

9. precorrin-2 C20-methyltransferase, EC 2.1.1.130
   S-Adenosyl-L-methionine + dihydrosirohydrochlorin → S-Adenosyl-L-homocysteine + H+ + Precorrin 3 A  (cytoplasm)
   Genes: 1248438.3.1588.peg
   MetaNetX MNXR4115

10. Cobalamin biosynthesis protein CobG, EC 1.14.13.83
   H+ + 0.5 O2 + Precorrin 3 A → Precorrin 3B  (cytoplasm)
   Genes: 1248438.3.1586_40.peg
   MetaNetX MNXR84093

11. precorrin-3B C17-methyltransferase, EC 2.1.1.131
   S-Adenosyl-L-methionine + Precorrin 3B → S-Adenosyl-L-homocysteine + 3 H+ + Precorrin 4  (cytoplasm)
   Genes: 1248438.3.1589_7_8.peg or 1248438.3.1589_7_8.peg
   MetaNetX MNXR4114

12. precorrin-4 C11-methyltransferase, EC 2.1.1.133
   S-Adenosyl-L-methionine + Precorrin 4 → S-Adenosyl-L-homocysteine + H+ + Precorrin 5  (cytoplasm)
   Genes: 1248438.3.1613.peg
   MetaNetX MNXR4113

13. Precorrin 5 <=> Precorrin 6X, EC 2.1.1.152
   S-Adenosyl-L-methionine + H2O + Precorrin 5 → Acetate + S-Adenosyl-L-homocysteine + H+ + Precorrin 6A  (cytoplasm)
   Genes: 1248438.3.1607.peg
   MetaNetX MNXR4564

14. precorrin-6A reductase, EC 1.3.1.54
   H+ + NADPH + Precorrin 6A → NADP+ + Precorrin 6B  (cytoplasm)
   Genes: 1248438.3.1584_16.peg
   MetaNetX MNXR83575

15. precorrin-6Y C5,15-methyltransferase (decarboxylating), EC 2.1.1.132
   2 S-Adenosyl-L-methionine + Precorrin 6B → 2 S-Adenosyl-L-homocysteine + CO2 + 2 H+ + Precorrin 8  (cytoplasm)
   Genes: 1248438.3.1585_22_18.peg
   MetaNetX MNXR82040

16. precorrin-8X methylmutase, EC 5.4.1.2
   H+ + Precorrin 8 → Hydrogenobyrinate  (cytoplasm)
   Genes: 1248438.3.1587_24.peg
   MetaNetX MNXR83577

17. Hydrogenobyrinate  <=> Hydrogenobyrinate a,c diamide, EC 6.3.5.9, 6.3.5.11
   2 ATP + 2 L-glutamine + H2O + Hydrogenobyrinate → 2 ADP + 2 L-glutamate + H+ + Hydrogenobyrinate a,c diamide + Diphosphate  (cytoplasm)
   Genes: 1248438.3.2911_28.peg
   MetaNetX MNXR69835

18. cobaltochelatase, EC 6.6.1.2
   ATP + Co2+ + H2O + Hydrogenobyrinate a,c diamide → ADP + Cob(II)yrinate a,c diamide + 3 H+ + phosphate  (cytoplasm)
   Genes: 1248438.3.1608_47.peg or 1248438.3.1609_48.peg or 1248438.3.1611_49.peg
   MetaNetX MNXR82024

19. cob(II)yrinic acid a,c-diamide reductase, EC 1.16.8.1
   2 Cob(II)yrinate a,c diamide + NADH → 2 Cob(I)yrinate a,c diamide + H+ + NAD+  (cytoplasm)
   Genes: 1248438.3.peg.2912 or 1248438.3.peg.4540
   MetaNetX MNXR71302

20. cob(I)yrinic acid a,c-diamide adenosyltransferase, EC 2.5.1.17
   ATP + Cob(I)yrinate a,c diamide + H+ → Adenosyl cobyrinate diamide + triphosphate(5-)  (cytoplasm)
   Genes: 1248438.3.2912_29.peg or 1248438.3.4540_31.peg
   MetaNetX MNXR82082

21. adenosylcobyric acid synthase (glutamine-hydrolysing), EC 6.3.5.10
   Adenosyl cobyrinate diamide + 4 ATP + 4 L-glutamine + 4 H2O → adenosyl-cobyric acid + 4 ADP + 4 L-glutamate + 4 H+ + 4 phosphate  (cytoplasm)
   Genes: 1248438.3.2907.peg
   MetaNetX MNXR81554

22. adenosylcobinamide-phosphate synthase, EC 6.3.1.10
   adenosyl-cobyric acid + D-1-Aminopropan-2-ol O-phosphate + ATP → Adenosyl cobinamide phosphate + ADP + H+ + phosphate  (cytoplasm)
   Genes: 1248438.3.2909_33.peg
   MetaNetX MNXR469

23. sirohydrochlorin cobaltochelatase, EC 4.99.1.3
   Co2+ + dihydrosirohydrochlorin → cobalt-precorrin 2 + 3 H+  (cytoplasm)
   Genes: 1248438.3.peg.2479
   MetaNetX MNXR82402

24. sirohydrochlorin dehydrogenase (NAD), EC 1.3.1.76, 2.1.1.107
   dihydrosirohydrochlorin + NAD+ → H+ + NADH + sirohydrochlorin  (cytoplasm)
   Genes: 1248438.3.2224_2.peg or 1248438.3.2479_1_2.peg or 1248438.3.2479_1_2.peg
   MetaNetX MNXR69898

25. sirohydrochlorin ferrochelatase, EC 2.1.1.107, 1.3.1.76, 4.99.1.4
   Fe2+ + sirohydrochlorin → 3 H+ + Siroheme  (cytoplasm)
   Genes: g.25866.CDS.2334
   MetaNetX MNXR69900

26. precorrin-6A reductase, EC 1.3.1.54
   cobalt-precorrin 6 + H+ + NADPH → cobalt-dihydro-precorrin 6 + NADP+  (cytoplasm)
   Genes: 1248438.3.1584_16.peg
   MetaNetX MNXR82030

27. precorrin-6Y C5,15-methyltransferase (decarboxylating), EC 2.1.1.132
   2 S-Adenosyl-L-methionine + cobalt-dihydro-precorrin 6 → 2 S-Adenosyl-L-homocysteine + CO2 + cobalt-precorrin 8 + H+  (cytoplasm)
   Genes: 1248438.3.1585_22_18.peg
   MetaNetX MNXR71639

28. precorrin-8X methylmutase, EC 5.4.1.2
   cobalt-precorrin 8 ⇌ Cobyrinate  (cytoplasm)
   Genes: 1248438.3.1587_24.peg
   MetaNetX MNXR82041

29. Cob(II)yrinate a,c-diamide synthase (glutamine-hydrolysing), EC 6.3.1.-
   2 ATP + Cobyrinate + 2 L-glutamine + H2O → 2 ADP + Cob(II)yrinate a,c diamide + 2 L-glutamate + H+ + Diphosphate  (cytoplasm)
   Genes: 1248438.3.2911_28.peg
   MetaNetX MNXR82083

30. Oxygen Independent coproporphyrinogen-III oxidase, EC 1.3.99.22
   2 S-Adenosyl-L-methionine + Coproporphyrinogen III → 2 CO2 + 2 5-Deoxyadenosine + 2 L-methionine + Protoporphyrinogen IX  (cytoplasm)
   Genes: g.25866.CDS.2794
   MetaNetX MNXR1273

31. alpha-ribazole 5-phosphate phosphatase, EC 3.1.3.-
   N1-(5-Phospho-alpha-D-ribosyl)-5,6-dimethylbenzimidazole + H2O → phosphate + N1-(alpha-D-ribosyl)-5,6-dimethylbenzimidazole  (cytoplasm)
   Genes: g.25866.CDS.2822
   MetaNetX MNXR4671

32. threonine-phosphate decarboxylase, EC 4.1.1.81
   H+ + L-Threonine O-3-phosphate → D-1-Aminopropan-2-ol O-phosphate + CO2  (cytoplasm)
   Genes: 1248438.3.2908.peg
   MetaNetX MNXR5061